Organism: Ruthenibacterium lactatiformans. Proteins placed by automatic annotation (unreviewed entries).

Member: dTDP-4-dehydrorhamnose 3,5-epimerase (EC 5.1.3.13). Genes: TQ39_04150 (A0A0D8J1K2)
  dTDP-4-dehydro-6-deoxy-alpha-D-glucose = dTDP-4-dehydro-beta-L-rhamnose [RHEA:16969]
Other members. Genes: TQ39_11990 (A0A0D8IYX4)

Pathway: dTDP-L-rhamnose biosynthesis (carbohydrate biosynthesis) in Ruthenibacterium lactatiformans.
